Organism: Capsicum annuum
Source: MapMan bin assignment (PLAZA 5.0)

Genes assigned to this bin (4):
CAN.G541.25 CAN.G673.16 CAN.G729.4 CAN.G728.3

MapMan bin: Vesicle trafficking > endocytic trafficking > ESCRT-mediated sorting > ESCRT-I complex > component VPS37
Identifier: 22.4.1.1.3
Parent bin: Vesicle trafficking > endocytic trafficking > ESCRT-mediated sorting > ESCRT-I complex
